MapMan bin: Protein homeostasis > proteolysis > serine-type peptidase activities > S8-class protease (subtilisin) families > protease (SBT6.1)
Species: Oryza brachyantha
Database: MapMan bin assignment (PLAZA 5.0)
Identifier: 19.4.2.1.6
Parent bin: Protein homeostasis > proteolysis > serine-type peptidase activities > S8-class protease (subtilisin) families

Genes assigned to this bin (1):
- OB06G13940
